# One carbon pool by folate - Burkholderia humptydooensis FDAARGOS_899
KEGG pathway bhg00670
Organism: Burkholderia humptydooensis FDAARGOS_899 (Prokaryotes > Bacteria > Betaproteobacteria > Burkholderia)
Genes are placed on KEGG's reference pathway by orthology. The organism may not use every step.
Class: Metabolism > Metabolism of cofactors and vitamins

## Betaine biosynthesis, choline => betaine (module M00555, complete in this genome)
1. Choline => Betaine aldehyde. Choline + Acceptor <=> Betaine aldehyde + Reduced acceptor (R01025, EC 1.1.99.1). Catalysed by choline dehydrogenase: betA (I6G56_21155).
2. Betaine aldehyde => Betaine. Betaine aldehyde + NAD+ + H2O <=> Betaine + NADH + 2 H+ (R02565, EC 1.2.1.8). Catalysed by betaine-aldehyde dehydrogenase: betB (I6G56_21160). Alternatively: Betaine aldehyde + NADP+ + H2O <=> Betaine + NADPH + 2 H+ (R02566, EC 1.2.1.8). Catalysed by betaine-aldehyde dehydrogenase: betB.

## C1-unit interconversion, prokaryotes (module M00140, partly present)
1. Tetrahydrofolate <=> 5,10-Methylenetetrahydrofolate. 5,10-Methylenetetrahydrofolate + Glycine + H2O <=> Tetrahydrofolate + L-Serine (R00945, EC 2.1.2.1). Catalysed by glycine hydroxymethyltransferase: I6G56_16445, I6G56_25295.
2. 5,10-Methylenetetrahydrofolate <=> 5,10-Methenyltetrahydrofolate. 5,10-Methylenetetrahydrofolate + NADP+ <=> 5,10-Methenyltetrahydrofolate + NADPH (R01220, EC 1.5.1.5). Catalysed by methylenetetrahydrofolate dehydrogenase (NADP+) / methenyltetrahydrofolate cyclohydrolase: folD (I6G56_13715).
3. 5,10-Methenyltetrahydrofolate <=> 10-Formyltetrahydrofolate. 5,10-Methenyltetrahydrofolate + H2O <=> 10-Formyltetrahydrofolate + H+ (R01655, EC 3.5.4.9). Catalysed by methylenetetrahydrofolate dehydrogenase (NADP+) / methenyltetrahydrofolate cyclohydrolase: folD.
4. 10-Formyltetrahydrofolate <=> Tetrahydrofolate. Reaction R00943. No gene is listed for this step.

## Methionine degradation (module M00035, partly present)
1. L-Methionine => S-Adenosyl-L-methionine. Orthophosphate + Diphosphate + S-Adenosyl-L-methionine <=> ATP + L-Methionine + H2O (R00177, EC 2.5.1.6). Catalysed by S-adenosylmethionine synthetase: I6G56_02365.
2. S-Adenosyl-L-methionine => S-Adenosyl-L-homocysteine. S-Adenosyl-L-methionine + DNA cytosine <=> S-Adenosyl-L-homocysteine + 5-Methylcytosine in DNA (R04858, EC 2.1.1.37). Catalysed by DNA (cytosine-5)-methyltransferase 1: dcm (I6G56_17805), I6G56_22715, I6G56_26815.
3. S-Adenosyl-L-homocysteine => L-Homocysteine. S-Adenosyl-L-homocysteine + H2O <=> Adenosine + L-Homocysteine (R00192, EC 3.13.2.1). Catalysed by adenosylhomocysteinase: I6G56_19445.
4. L-Serine + L-Homocysteine => L-Cystathionine. Reaction R01290. No gene is listed for this step.

## Further reactions
* 5-Methyltetrahydrofolate <=> Tetrahydrofolate. 5-Methyltetrahydrofolate + L-Homocysteine <=> Tetrahydrofolate + L-Methionine (R00946, EC 2.1.1.13). Catalysed by 5-methyltetrahydrofolate--homocysteine methyltransferase: metH (I6G56_03360), I6G56_03365.
* Tetrahydrofolate <=> 5,10-Methylenetetrahydrofolate. [Protein]-S8-aminomethyldihydrolipoyllysine + Tetrahydrofolate <=> Dihydrolipoylprotein + 5,10-Methylenetetrahydrofolate + Ammonia (R04125, EC 2.1.2.10). Catalysed by glycine cleavage system T protein (aminomethyltransferase): gcvT (I6G56_19835).
* 5,10-Methylenetetrahydrofolate <=> Dihydrofolate. dUMP + 5,10-Methylenetetrahydrofolate <=> Dihydrofolate + dTMP (R02101, EC 2.1.1.45). Catalysed by thymidylate synthase: I6G56_11470, I6G56_14625, I6G56_22395.
* Dihydrofolate <=> Tetrahydrofolate. Tetrahydrofolate + NAD+ <=> Dihydrofolate + NADH + H+ (R00936, EC 1.5.1.3). Catalysed by dihydrofolate reductase: I6G56_14655.
* Dihydrofolate <=> Tetrahydrofolate. Tetrahydrofolate + NADP+ <=> Dihydrofolate + NADPH + H+ (R00939, EC 1.5.1.3). Catalysed by dihydrofolate reductase: I6G56_14655.
* 5,10-Methylenetetrahydrofolate => 5-Methyltetrahydrofolate. 5-Methyltetrahydrofolate + NAD+ <=> 5,10-Methylenetetrahydrofolate + NADH + H+ (R07168, EC 1.5.1.54). Catalysed by methylenetetrahydrofolate reductase (NADH): metF (I6G56_19435).
* 5,10-Methenyltetrahydrofolate => Folinic acid. Folinic acid <=> 5,10-Methenyltetrahydrofolate + H2O (R02300, EC 2.1.2.10). Catalysed by glycine cleavage system T protein (aminomethyltransferase): gcvT.
* Folinic acid => 5,10-Methenyltetrahydrofolate. ATP + Folinic acid + H+ <=> ADP + Orthophosphate + 5,10-Methenyltetrahydrofolate (R02301, EC 6.3.3.2). Catalysed by 5-formyltetrahydrofolate cyclo-ligase: I6G56_02695.
* 5,10-Methenyltetrahydrofolate => Tetrahydrofolate. 5'-Phosphoribosylglycinamide + 5,10-Methenyltetrahydrofolate + H2O <=> 5'-Phosphoribosyl-N-formylglycinamide + Tetrahydrofolate (R04326, EC 2.1.2.2). Catalysed by phosphoribosylglycinamide formyltransferase 1: I6G56_05640, purN (I6G56_11455).
* 10-Formyltetrahydrofolate => Tetrahydrofolate. 10-Formyltetrahydrofolate + H2O <=> Formate + Tetrahydrofolate (R00944, EC 3.5.1.10). Catalysed by formyltetrahydrofolate deformylase: purU (I6G56_04100), purU (I6G56_25240).
* 10-Formyltetrahydrofolate <=> Tetrahydrofolate. 10-Formyltetrahydrofolate + 5'-Phosphoribosylglycinamide <=> Tetrahydrofolate + 5'-Phosphoribosyl-N-formylglycinamide (R04325, EC 2.1.2.2). Catalysed by phosphoribosylglycinamide formyltransferase 1: I6G56_05640, purN.
* 10-Formyltetrahydrofolate <=> Tetrahydrofolate. 10-Formyltetrahydrofolate + 1-(5'-Phosphoribosyl)-5-amino-4-imidazolecarboxamide <=> Tetrahydrofolate + 1-(5'-Phosphoribosyl)-5-formamido-4-imidazolecarboxamide (R04560, EC 2.1.2.3). Catalysed by phosphoribosylaminoimidazolecarboxamide formyltransferase / IMP cyclohydrolase: purH (I6G56_17155).
* Folate => Tetrahydrofolate. Tetrahydrofolate + 2 NAD+ <=> Folate + 2 NADH + 2 H+ (R00937, EC 1.5.1.3). Catalysed by dihydrofolate reductase: I6G56_14655.
* Folate => Tetrahydrofolate. Tetrahydrofolate + 2 NADP+ <=> Folate + 2 NADPH + 2 H+ (R00940, EC 1.5.1.3). Catalysed by dihydrofolate reductase: I6G56_14655.
* Folate <=> Dihydrofolate. Dihydrofolate + NAD+ <=> Folate + NADH + H+ (R02235, EC 1.5.1.3). Catalysed by dihydrofolate reductase: I6G56_14655.
* Folate <=> Dihydrofolate. Dihydrofolate + NADP+ <=> Folate + NADPH + H+ (R02236, EC 1.5.1.3). Catalysed by dihydrofolate reductase: I6G56_14655.

## Other genes on the map
* gcvP (I6G56_19845): aminomethyl-transferring glycine dehydrogenase [K00281; EC 1.4.4.2]
* lpdA (I6G56_09635): dihydrolipoyl dehydrogenase [K00382; EC 1.8.1.4]
* lpdA (I6G56_13685): dihydrolipoyl dehydrogenase [K00382; EC 1.8.1.4]
* lpdA (I6G56_28820): dihydrolipoyl dehydrogenase [K00382; EC 1.8.1.4]
* gcvH (I6G56_19840): glycine cleavage system protein GcvH [K02437]

## Modules complete in this genome
* Tetrahydrofolate biosynthesis, GTP => THF (M00126)
* Betaine biosynthesis, choline => betaine (M00555)
* Glycine cleavage system (M00621)
